Carbohydrate-active enzymes of one genome, by CAZy family (locus or protein name [GenBank protein]).
Glycoside Hydrolases (GH) in 50 proteins; GlycosylTransferases (GT) in 66 proteins; Carbohydrate Esterases (CE) in 2 proteins; Auxiliary Activitys (AA) in 6 proteins; Carbohydrate-Binding Modules (CBM) in 14 proteins

GH5 (5): H815_YJM1417B00164 [AJP82809.1]; H815_YJM1417I00184 [AJR50005.1]; H815_YJM1417O00352 (Spr1) [AJU04851.1]; H815_YJM1417D00489 (Exg2) [AJV06405.1]; H815_YJM1417L05129 (Exg1) [AJV62518.1]
GH13 (2): H815_YJM1417B00408 (Mal32) [AJP83046.1]; H815_YJM1417G00541 (Ima1) [AJR99085.1]
GH13+GH133 (1): H815_YJM1417P00453 (Gdb1) [AJW06395.1]
GH15 (1): H815_YJM1417I00079 (Sga1) [AJR49913.1]
GH16 (3): H815_YJM1417G00392 (Skn1) [AJR98949.1]; H815_YJM1417G00444 (Crh1) [AJR98993.1]; H815_YJM1417P00426 (Kre6) [AJW06370.1]
GH17 (4): H815_YJM1417G00232 (Scw11) [AJR98804.1]; H815_YJM1417G00536 (Bgl2) [AJR99080.1]; H815_YJM1417G00533 (Scw4) [AJR99077.1]; H815_YJM1417M00464 (Scw10) [AJS92291.1]
GH18 (1): H815_YJM1417D00581 (Cts2) [AJV06489.1]
GH18+CBM19 (1): H815_YJM1417L05116 (Cts1) [AJV62505.1]
GH31 (1): H815_YJM1417B00336 (Rot2) [AJP82976.1]
GH32 (1): H815_YJM1417I00012 (Suc2) [AJR49850.1]
GH37 (2): H815_YJM1417B00109 (Nth2) [AJP82759.1]; H815_YJM1417D00235 (Nth1) [AJV06167.1]
GH38 (1): H815_YJM1417G00107 (Ams1) [AJR98692.1]
GH47 (3): H815_YJM1417J00343 (Mns1) [AJR68986.1]; H815_YJM1417H00266 (Mnl1) [AJU19804.1]; H815_YJM1417L00118 (Mnl2) [AJV62315.1]
GH63 (1): H815_YJM1417G00233 (Cwh41) [AJR98805.1]
GH65 (1): H815_YJM1417P00297 (Ath1) [AJW06253.1]
GH72 (3): H815_YJM1417M00367 (Gas3) [AJS92199.1]; H815_YJM1417O00130 (Gas5) [AJU04651.1]; H815_YJM1417O00026 (Gas4) [AJU04557.1]
GH72+CBM43 (1): H815_YJM1417M00466 (Gas1) [AJS92293.1]
GH76 (2): H815_YJM1417M00391 (Dfg5) [AJS92223.1]; H815_YJM1417K00177 (Dcw1) [AJS50763.1]
GH81 (2): H815_YJM1417N00398 (Dse4) [AJT27569.1]; H815_YJM1417L00198 (Acf2) [AJV62390.1]
GH132 (5): H815_YJM1417J00096 (Nca3) [AJR68770.1]; H815_YJM1417I00053 (Sim1) [AJR49890.1]; H815_YJM1417M00399 [AJS92230.1]; H815_YJM1417N00259 (Sun4) [AJT27449.1]; H815_YJM1417K00267 (Uth1) [AJS50844.1]
GHnc (5): H815_YJM1417B00187 (Ecm33) [AJP82831.1]; H815_YJM1417C00024 (Sps22) [AJQ33773.1]; H815_YJM1417M00347 [AJS92180.1]; H815_YJM1417D00289 (Pst1) [AJV06216.1]; H815_YJM1417D00726 (Sps2) [AJV06627.1]
GT1 (3): H815_YJM1417B00180 (Alg14) [AJP82824.1]; H815_YJM1417G00213 (Alg13) [AJR98788.1]; H815_YJM1417L05025 (Atg26) [AJV62420.1]
GT2 (5): H815_YJM1417B00145 (Chs2) [AJP82792.1]; H815_YJM1417B00130 (Chs3) [AJP82779.1]; H815_YJM1417N00136 (Chs1) [AJT27329.1]; H815_YJM1417P00047 (Alg5) [AJW06014.1]; H815_YJM1417P00452 (Dpm1) [AJW06394.1]
GT3 (2): H815_YJM1417F00081 (Gsy1) [AJV24124.1]; H815_YJM1417L05089 (Gsy2) [AJV62479.1]
GT4 (3): H815_YJM1417G00195 (Alg2) [AJR98773.1]; H815_YJM1417N00276 (Alg11) [AJT27464.1]; H815_YJM1417P00099 (Spt14) [AJW06064.1]
GT8 (2): H815_YJM1417J00075 (Glg2) [AJR68749.1]; H815_YJM1417O00478 (Gnt1) [AJU04969.1]
GT15 (9): H815_YJM1417B00306 (Ktr4) [AJP82948.1]; H815_YJM1417B00314 (Ktr3) [AJP82956.1]; H815_YJM1417J00073 (Yur1) [AJR68747.1]; H815_YJM1417I00094 (Ktr7) [AJR49926.1]; H815_YJM1417N00299 (Ktr5) [AJT27482.1]; H815_YJM1417K00285 (Ktr2) [AJS50861.1]; H815_YJM1417O00263 (Ktr1) [AJU04769.1]; H815_YJM1417D00689 (Kre2) [AJV06592.1]; H815_YJM1417P00220 (Ktr6) [AJW06179.1]
GT20 (4): H815_YJM1417B00234 (Tps1) [AJP82876.1]; H815_YJM1417M00034 (Tsl1) [AJS91899.1]; H815_YJM1417M00417 (Tps3) [AJS92246.1]; H815_YJM1417D00310 (Tps2) [AJV06235.1]
GT22 (4): H815_YJM1417G00119 (Gpi10) [AJR98704.1]; H815_YJM1417N00113 (Alg9) [AJT27306.1]; H815_YJM1417N00358 (Alg12) [AJT27534.1]; H815_YJM1417O00310 (Smp3) [AJU04811.1]
GT24 (1): H815_YJM1417O00491 (Kre5) [AJU04982.1]
GT32 (4): H815_YJM1417B00268 (Csh1) [AJP82910.1]; H815_YJM1417J00289 (Hoc1) [AJR68937.1]; H815_YJM1417G00222 (Och1) [AJR98795.1]; H815_YJM1417P00216 (Sur1) [AJW06176.1]
GT33 (1): H815_YJM1417B00220 (Alg1) [AJP82862.1]
GT34 (2): H815_YJM1417J00032 (Mnn11) [AJR68709.1]; H815_YJM1417D00473 (Mnn10) [AJV06389.1]
GT35 (1): H815_YJM1417P00429 (Gph1) [AJW06372.1]
GT39 (7): H815_YJM1417A00038 (Pmt2) [AJO97272.1]; H815_YJM1417J00356 (Pmt4) [AJR68999.1]; H815_YJM1417G00454 (Pmt6) [AJR99002.1]; H815_YJM1417O00479 (Pmt3) [AJU04970.1]; H815_YJM1417D00144 (Pmt1) [AJV06082.1]; H815_YJM1417D00145 (Pmt5) [AJV06083.1]; H815_YJM1417D00533 [AJV06445.1]
GT48 (2): H815_YJM1417G00292 (Gsc2) [AJR98860.1]; H815_YJM1417M00465 (Fks3) [AJS92292.1]
GT50 (1): H815_YJM1417J00232 (Gpi14) [AJR68888.1]
GT57 (2): H815_YJM1417O00231 (Alg8) [AJU04740.1]; H815_YJM1417O00164 (Alg6) [AJU04681.1]
GT58 (1): H815_YJM1417B00027 (Alg3) [AJP82681.1]
GT59 (1): H815_YJM1417G00484 (Die2) [AJR99029.1]
GT62 (3): H815_YJM1417M00017 (Van1) [AJS91884.1]; H815_YJM1417E00040 (Anp1) [AJU51879.1]; H815_YJM1417P00223 (Mnn9) [AJW06182.1]
GT66 (1): H815_YJM1417G00237 (Stt3) [AJR98809.1]
GT71 (6): H815_YJM1417B00122 (Mnn2) [AJP82771.1]; H815_YJM1417I00161 (Mnt3) [AJR49984.1]; H815_YJM1417J00029 (Mnn5) [AJR68706.1]; H815_YJM1417G00007 (Mnt2) [AJR98598.1]; H815_YJM1417N00391 (Mnt4) [AJT27564.1]; H815_YJM1417E00080 (Mnn1) [AJU51912.1]
GT76 (1): H815_YJM1417B00112 (Gpi18) [AJP82762.1]
CE4 (2): H815_YJM1417L05139 (Cda2) [AJV62526.1]; H815_YJM1417L05137 (Cda1) [AJV62524.1]
AA1 (3): H815_YJM1417M00201 (Fet3) [AJS92045.1]; H815_YJM1417D00711 (Gmc1) [AJV06614.1]; H815_YJM1417F00019 (Fet5) [AJV24072.1]
AA6 (3): H815_YJM1417B00159 (Rfs1) [AJP82805.1]; H815_YJM1417C00069 (Ycp4) [AJQ33815.1]; H815_YJM1417D00264 (Pst2) [AJV06194.1]
CBM18+GH16 (2): H815_YJM1417E00036 (Utr2) [AJU51875.1]; H815_YJM1417L05047 (Crr1) [AJV62442.1]
CBM21 (4): H815_YJM1417I00131 (Pig2) [AJR49960.1]; H815_YJM1417E00144 (Gip2) [AJU51972.1]; H815_YJM1417O00339 (Gac1) [AJU04839.1]; H815_YJM1417L05105 (Pig1) [AJV62494.1]
CBM48 (5): H815_YJM1417G00054 (Sip2) [AJR98644.1]; H815_YJM1417N00153 (Mdg1) [AJT27346.1]; H815_YJM1417E00112 (Gal83) [AJU51941.1]; H815_YJM1417H00206 (Crp1) [AJU19747.1]; H815_YJM1417P00088 (Uip4) [AJW06054.1]
CBM48+GH13 (1): H815_YJM1417E00069 (Glc3) [AJU51903.1]

Together, these records describe Saccharomyces cerevisiae YJM1417.